Pathway: Ribosome - Caenorhabditis briggsae (nematode)
KEGG pathway cbr03010
Organism: Caenorhabditis briggsae (nematode) (Eukaryotes > Animals > other Ecdysozoa > Nematodes)
The steps and any description are KEGG's general ones. This genome's genes are matched to them by orthology.
Class: Genetic Information Processing > Translation

[Genes]
s-rRNA: s-rRNA [K26191]
l-rRNA: l-rRNA [K26192]
Cbr-rps-0 (CBG_17994): Protein CBR-RPS-0 [K02998]
Cbr-rps-3 (CBG_24262): Protein CBR-RPS-3 [K02985]
Cbr-rps-1 (CBG_18056): Protein CBR-RPS-1 [K02984]
Cbr-rps-4 (CBG_05762): Protein CBR-RPS-4 [K02987]
Cbr-rps-5 (CBG_06011): Protein CBR-RPS-5 [K02989]
Cbr-rps-6 (CBG_13605): Protein CBR-RPS-6 [K02991]
Cbr-rps-7 (CBG_21343): Protein CBR-RPS-7 [K02993]
Cbr-rps-8 (CBG_05833): Protein CBR-RPS-8 [K02995]
Cbr-rps-9 (CBG_02962): Protein CBR-RPS-9 [K02997]
Cbr-rps-10 (CBG_22274): Protein CBR-RPS-10 [K02947]
Cbr-rps-11 (CBG_06118): Protein CBR-RPS-11 [K02949]
Cbr-rps-12 (CBG_08991): Protein CBR-RPS-12 [K02951]
Cbr-rps-13 (CBG_19687): Protein CBR-RPS-13 [K02953]
Cbr-rps-14 (CBG_08351): Protein CBR-RPS-14 [K02955]
Cbr-rps-15 (CBG_12376): Protein CBR-RPS-15 [K02958]
Cbr-rps-22 (CBG_11742): Protein CBR-RPS-22 [K02957]
Cbr-rps-16 (CBG_11589): Protein CBR-RPS-16 [K02960]
Cbr-rps-17 (CBG_12566): Protein CBR-RPS-17 [K02962]
Cbr-rps-18 (CBG_21507): Protein CBR-RPS-18 [K02964]
Cbr-rps-19 (CBG_03707): Protein CBR-RPS-19 [K02966]
Cbr-rps-20 (CBG_08754): Protein CBR-RPS-20 [K02969]
Cbr-rps-21 (CBG_16614): Protein CBR-RPS-21 [K02971]
Cbr-rps-23 (CBG_03324): Protein CBR-RPS-23 [K02973]
Cbr-rps-24 (CBG_13547): Protein CBR-RPS-24 [K02974]
Cbr-rps-25 (CBG_09459): Protein CBR-RPS-25 [K02975]
Cbr-rps-26 (CBG_19764): Protein CBR-RPS-26 [K02976]
Cbr-rps-27 (CBG_06446): Protein CBR-RPS-27 [K02978]
Cbr-ubl-1 (CBG_22466): Protein CBR-UBL-1 [K02977]
Cbr-rps-28 (CBG_13580): Protein CBR-RPS-28 [K02979]
Cbr-rps-30 (CBG_20587): Protein CBR-RPS-30 [K02983]
Cbr-rack-1 (CBG_03402): Protein CBR-RACK-1 [K14753]
Cbr-mrps-2 (CBG_01521): Protein CBR-MRPS-2 [K02967]
Cbr-mrps-5 (CBG_23528): Protein CBR-MRPS-5 [K02988]
Cbr-mrps-6 (CBG_12089): Protein CBR-MRPS-6 [K02990]
Cbr-mrps-7 (CBG_21526): Protein CBR-MRPS-7 [K02992]
Cbr-mrps-9 (CBG_16652): Protein CBR-MRPS-9 [K02996]
Cbr-mrps-10 (CBG_15759): Protein CBR-MRPS-10 [K02946]
Cbr-mrps-11 (CBG_23508): Protein CBR-MRPS-11 [K02948]
Cbr-mrps-12 (CBG_05572): Protein CBR-MRPS-12 [K02950]
Cbr-mrps-14 (CBG_20218): Protein CBR-MRPS-14 [K02954]
Cbr-mrps-15 (CBG_12340): Protein CBR-MRPS-15 [K02956]
Cbr-mrps-16 (CBG_02407): Protein CBR-MRPS-16 [K02959]
Cbr-mrps-17 (CBG_19669): Protein CBR-MRPS-17 [K02961]
CBG_11219: Protein CBG11219 [K02963]
Cbr-mrps-21 (CBG_01725): Protein CBR-MRPS-21 [K02970]
Cbr-mrps-18B (CBG_04747): Protein CBR-MRPS-18B [K16174]
Cbr-mrps-22 (CBG_25572): Protein CBR-MRPS-22 [K17401]
Cbr-mrps-23 (CBG_10064): Protein CBR-MRPS-23 [K17402]
Cbr-mrps-24 (CBG_05943): Protein CBR-MRPS-24 [K17403]
Cbr-mrps-25 (CBG_08414): Protein CBR-MRPS-25 [K17404]
Cbr-mrps-26 (CBG_21170): Protein CBR-MRPS-26 [K17405]
CBG_19712: Protein CBG19712 [K17406]
Cbr-mrps-28 (CBG_05694): Protein CBR-MRPS-28 [K17407]
Cbr-dap-3 (CBG_03062): Protein CBR-DAP-3 [K17408]
Cbr-mrps-30 (CBG_12459): Protein CBR-MRPS-30 [K17409]
Cbr-mrps-31 (CBG_09769): Protein CBR-MRPS-31 [K17410]
Cbr-mrps-33 (CBG_16434): Protein CBR-MRPS-33 [K17411]
Cbr-mrps-34 (CBG_18046): Protein CBR-MRPS-34 [K17412]
Cbr-mrps-35 (CBG_23813): Protein CBR-MRPS-35 [K17413]
CBG_20000: Protein CBG20000 [K27290]
CBG_23745: Protein CBG23745 [K17659]
Cbr-rpl-3 (CBG_03612): Protein CBR-RPL-3 [K02925]
Cbr-rpl-4 (CBG_22235): Protein CBR-RPL-4 [K02930]
Cbr-rpl-5 (CBG_00561): Protein CBR-RPL-5 [K02932]
Cbr-rpl-6 (CBG_16622): Protein CBR-RPL-6 [K02934]
Cbr-rpl-7 (CBG_03905): Protein CBR-RPL-7 [K02937]
Cbr-rpl-2 (CBG_05588): Protein CBR-RPL-2 [K02938]
Cbr-rpl-9 (CBG_09153): Protein CBR-RPL-9 [K02940]
Cbr-rpl-10 (CBG_00744): Protein CBR-RPL-10 [K02866]
Cbr-rpl-1 (CBG_04228): Protein CBR-RPL-1 [K02865]
Cbr-rpl-11.1 (CBG_01314): Protein CBR-RPL-11.1 [K02868]
Cbr-rpl-11.2 (CBG_14053): Protein CBR-RPL-11.2 [K02868]
Cbr-rpl-12 (CBG_01806): Protein CBR-RPL-12 [K02870]
Cbr-rpl-13 (CBG_12003): Protein CBR-RPL-13 [K02873]
Cbr-rpl-14 (CBG_03771): Protein CBR-RPL-14 [K02875]
Cbr-rpl-15 (CBG_21258): Protein CBR-RPL-15 [K02877]
Cbr-rpl-17 (CBG_08510): Protein CBR-RPL-17 [K02880]
Cbr-rpl-18 (CBG_22372): Protein CBR-RPL-18 [K02883]
Cbr-rpl-20 (CBG_01745): Protein CBR-RPL-20 [K02882]
Cbr-rpl-19 (CBG_12479): Protein CBR-RPL-19 [K02885]
Cbr-rpl-21 (CBG_16683): Protein CBR-RPL-21 [K02889]
Cbr-rpl-22 (CBG_02309): Protein CBR-RPL-22 [K02891]
Cbr-rpl-23 (CBG_09001): Protein CBR-RPL-23 [K02894]
Cbr-rpl-25.2 (CBG_04080): Protein CBR-RPL-25.2 [K02893]
Cbr-rpl-25.1 (CBG_14529): Protein CBR-RPL-25.1 [K02893]
Cbr-rpl-24.2 (CBG_03702): Protein CBR-RPL-24.2 [K02896]
Cbr-rpl-24.1 (CBG_22273): Protein CBR-RPL-24.1 [K02896]
Cbr-rpl-26 (CBG_00547): Protein CBR-RPL-26 [K02898]
Cbr-rpl-27 (CBG_22212): Protein CBR-RPL-27 [K02901]
CBG_22043: Protein CBG22043 [K02900]
Cbr-rpl-28 (CBG_08569): Protein CBR-RPL-28 [K02903]
Cbr-rpl-30 (CBG_02208): Protein CBR-RPL-30 [K02908]
Cbr-rpl-31 (CBG_19772): Protein CBR-RPL-31 [K02910]
Cbr-rpl-32 (CBG_03254): Protein CBR-RPL-32 [K02912]
Cbr-rpl-34 (CBG_06263): Protein CBR-RPL-34 [K02915]
Cbr-rpl-35 (CBG_12256): Protein CBR-RPL-35 [K02918]
Cbr-rpl-33 (CBG_13066): Protein CBR-RPL-33 [K02917]
Cbr-rpl-36 (CBG_08350): Protein CBR-RPL-36 [K02920]
CBG_04239: Protein CBG04239 [K02922]
Cbr-rpl-43 (CBG_20901): Protein CBR-RPL-43 [K02921]
Cbr-rpl-38 (CBG_18585): Protein CBR-RPL-38 [K02923]
Cbr-rpl-39 (CBG_20586): Protein CBR-RPL-39 [K02924]
CBG_06788: Protein CBG06788 [K02927]
CBG_12102: Protein CBG12102 [K02927]
Cbr-ubq-2 (CBG_15773): Protein CBR-UBQ-2 [K02927]
Cbr-rpl-41 (CBG_02971): Protein CBR-RPL-41 [K02929]
Cbr-rpa-0 (CBG_02260): Protein CBR-RPA-0 [K02941]
Cbr-rla-1 (CBG_22044): Protein CBR-RLA-1 [K02942]
Cbr-rla-2 (CBG_01783): Protein CBR-RLA-2 [K02943]
CBG_01785: Protein CBG01785 [K02943]
CBG_08266: Protein CBG08266 [K02943]
CBG_12770: Protein CBG12770 [K02943]
CBG_18296: Protein CBG18296 [K02943]
CBG_05941: Protein CBG05941 [K02863]
Cbr-mrpl-2 (CBG_23904): Protein CBR-MRPL-2 [K02886]
Cbr-mrps-18C (CBG_18195): Protein CBR-MRPS-18C [K02906]
Cbr-mrpl-4 (CBG_01522): Protein CBR-MRPL-4 [K02926]
Cbr-mrpl-9 (CBG_12819): Protein CBR-MRPL-9 [K02939]
Cbr-mrpl-10 (CBG_00671): Protein CBR-MRPL-10 [K02864]
Cbr-mrpl-11 (CBG_15344): Protein CBR-MRPL-11 [K02867]
CBG_18325: Protein CBG18325 [K02935]
CBG_18380: Protein CBG18380 [K02935]
Cbr-mrpl-13 (CBG_21891): Protein CBR-MRPL-13 [K02871]
Cbr-mrpl-14 (CBG_13134): Protein CBR-MRPL-14 [K02874]
CBG_15094: Protein CBG15094 [K02876]
CBG_22298: Protein CBG22298 [K02876]
Cbr-mrpl-16 (CBG_18006): Protein CBR-MRPL-16 [K02878]
Cbr-mrpl-17 (CBG_04173): Protein CBR-MRPL-17 [K02879]
Cbr-mrpl-18 (CBG_16676): Protein CBR-MRPL-18 [K02881]
Cbr-mrpl-19 (CBG_14873): Protein CBR-MRPL-19 [K02884]
Cbr-mrpl-20 (CBG_20794): Protein CBR-MRPL-20 [K02887]
Cbr-zhit-2 (CBG_21249): Protein CBR-ZHIT-2 [K02888]
Cbr-mrpl-22 (CBG_18349): Protein CBR-MRPL-22 [K02890]
Cbr-mrpl-23 (CBG_12563): Protein CBR-MRPL-23 [K02892]
Cbr-mrpl-24 (CBG_12482): Protein CBR-MRPL-24 [K02895]
Cbr-mrpl-28 (CBG_06974): Protein CBR-MRPL-28 [K02902]
Cbr-mrpl-30 (CBG_15659): Protein CBR-MRPL-30 [K02907]
Cbr-mrpl-32 (CBG_18131): Protein CBR-MRPL-32 [K02911]
CBG_09491: Protein CBG09491 [K02913]
Cbr-mrpl-35 (CBG_09777): Protein CBR-MRPL-35 [K02916]
Cbr-mrpl-36 (CBG_09961): Protein CBR-MRPL-36 [K02919]
Cbr-mrpl-37 (CBG_20758): Protein CBR-MRPL-37 [K17418]
Cbr-mrpl-38 (CBG_22031): Protein CBR-MRPL-38 [K17419]
Cbr-mrpl-40 (CBG_00465): Protein CBR-MRPL-40 [K17421]
Cbr-mrpl-41 (CBG_07017): Protein CBR-MRPL-41 [K17422]
Cbr-mrpl-34 (CBG_12220): Protein CBR-MRPL-34 [K17424]
Cbr-mrpl-45 (CBG_15146): Protein CBR-MRPL-45 [K17426]
Cbr-mrpl-47 (CBG_12849): Protein CBR-MRPL-47 [K17428]
CBG_09363: Protein CBG09363 [K17429]
Cbr-mrpl-49 (CBG_08570): Protein CBR-MRPL-49 [K17430]
Cbr-mrpl-50 (CBG_03213): Protein CBR-MRPL-50 [K17431]
Cbr-mrpl-51 (CBG_06212): Protein CBR-MRPL-51 [K17432]
Cbr-mrpl-53 (CBG_00956): Protein CBR-MRPL-53 [K17434]
Cbr-mrpl-54 (CBG_16943): Protein CBR-MRPL-54 [K17435]
Cbr-mrpl-55 (CBG_13496): Protein CBR-MRPL-55 [K17436]
CBG_05209: Protein CBG05209 [K15033; EC 3.1.1.29]
CBG_03712: Protein CBG03712 [K29077]
